A KEGG organism pathway
Organism: Glutamicibacter sp. ZJUTW (Prokaryotes > Bacteria > Actinomycetota > Glutamicibacter)
Projected from a reference pathway through KEGG orthologs, so not all of it need apply to this organism.

## Genes
- fliE (F0M17_06800): flagellar hook-basal body complex protein FliE [K02408]
- fliF (F0M17_06805): flagellar M-ring protein FliF [K02409]
- F0M17_06810: flagellar motor switch protein FliG [K02410]
- F0M17_06815: hypothetical protein [K02411]
- F0M17_06820: FliI/YscN family ATPase [K02412; EC 7.4.2.8]
- F0M17_06825: hypothetical protein [K02413]
- F0M17_06835: hypothetical protein [K02414]
- F0M17_06865: hypothetical protein [K02416]
- fliN (F0M17_06870): flagellar motor switch protein FliN [K02417]
- F0M17_06875: FliO/MopB family protein [K02418]
- fliP (F0M17_06880): flagellar type III secretion system pore protein FliP [K02419]
- fliQ (F0M17_06885): flagellar biosynthesis protein FliQ [K02420]
- F0M17_06890: flagellar biosynthetic protein FliR [K02421]
- F0M17_06900: FHIPEP family type III secretion protein [K02400]
- F0M17_06895: EscU/YscU/HrcU family type III secretion system export apparatus switch protein [K02401]
- F0M17_06790: flagellar biosynthesis protein FlgB [K02387]
- F0M17_06795: flagellar basal-body rod protein FlgC [K02388]
- F0M17_06840: flagellar hook capping protein [K02389]
- F0M17_06845: flagellar hook protein FlgE [K02390]
- flgK (F0M17_06755): flagellar hook-associated protein FlgK [K02396]
- flgL (F0M17_06750): flagellar hook-associated protein 3 [K02397]
- F0M17_06770: flagellin [K02406]
- fliD (F0M17_06775): flagellar filament capping protein FliD [K02407]
- fliS (F0M17_06780): flagellar export chaperone FliS [K02422]
- F0M17_06855: motility protein A [K02556]
- F0M17_06860: flagellar motor protein MotB [K02557]
- F0M17_12580: amino acid ABC transporter substrate-binding protein [K02424]
- F0M17_10235: RNA polymerase sigma factor [K03086]
- F0M17_06765: sigma-70 family RNA polymerase sigma factor [K02405]

The pathway described above: Flagellar assembly - Glutamicibacter sp. ZJUTW
KEGG pathway glu02040
Class: Cellular Processes > Cell motility
